Organism: Oryza barthii
Source: PlantRegMap (part 1 of 8)
Method: promoter scan with the factor's binding motif, no further support

Genes with the motif in their promoter (14502):
badh1, C20ox2, COQ5, COQ6, EIF6, EPlOBAG00000000002, EPlOBAG00000000015, EPlOBAG00000000029, EPlOBAG00000000039, EPlOBAG00000000045, EPlOBAG00000000047, EPlOBAG00000000053, EPlOBAG00000000070, EPlOBAG00000000076, EPlOBAG00000000077, EPlOBAG00000000078, EPlOBAG00000000086, EPlOBAG00000000093, EPlOBAG00000000095, EPlOBAG00000000097, EPlOBAG00000000101, EPlOBAG00000000119, EPlOBAG00000000139, EPlOBAG00000000173, EPlOBAG00000000205,
EPlOBAG00000000206, EPlOBAG00000000211, EPlOBAG00000000221, EPlOBAG00000000223, EPlOBAG00000000226, EPlOBAG00000000227, EPlOBAG00000000228, EPlOBAG00000000230, EPlOBAG00000000231, EPlOBAG00000000232, EPlOBAG00000000233, EPlOBAG00000000235, EPlOBAG00000000236, EPlOBAG00000000237, EPlOBAG00000000239, EPlOBAG00000000240, EPlOBAG00000000241, EPlOBAG00000000244, EPlOBAG00000000245, EPlOBAG00000000246, EPlOBAG00000000251, EPlOBAG00000000253, EPlOBAG00000000263, EPlOBAG00000000285, EPlOBAG00000000306,
EPlOBAG00000000319, EPlOBAG00000000321, EPlOBAG00000000342, EPlOBAG00000000345, EPlOBAG00000000348, EPlOBAG00000000359, EPlOBAG00000000363, EPlOBAG00000000365, EPlOBAG00000000371, EPlOBAG00000000380, EPlOBAG00000000395, EPlOBAG00000000404, EPlOBAG00000000406, EPlOBAG00000000409, EPlOBAG00000000412, EPlOBAG00000000415, EPlOBAG00000000427, EPlOBAG00000000430, EPlOBAG00000000432, EPlOBAG00000000433, EPlOBAG00000000438, EPlOBAG00000000439, EPlOBAG00000000441, EPlOBAG00000000445, EPlOBAG00000000448,
EPlOBAG00000000455, EPlOBAG00000000465, EPlOBAG00000000470, EPlOBAG00000000473, EPlOBAG00000000483, EPlOBAG00000000492, EPlOBAG00000000494, EPlOBAG00000000495, EPlOBAG00000000504, EPlOBAG00000000507, EPlOBAG00000000512, EPlOBAG00000000517, EPlOBAG00000000526, EPlOBAG00000000568, EPlOBAG00000000582, EPlOBAG00000000593, EPlOBAG00000000604, EPlOBAG00000000612, EPlOBAG00000000613, EPlOBAG00000000615, EPlOBAG00000000631, EPlOBAG00000000673, EPlOBAG00000000679, EPlOBAG00000000710, EPlOBAG00000000712,
EPlOBAG00000000713, EPlOBAG00000000756, EPlOBAG00000000808, EPlOBAG00000000815, EPlOBAG00000000817, EPlOBAG00000000835, EPlOBAG00000000861, EPlOBAG00000000882, EPlOBAG00000000912, EPlOBAG00000001045, EPlOBAG00000001050, EPlOBAG00000001079, EPlOBAG00000001089, EPlOBAG00000001109, EPlOBAG00000001115, EPlOBAG00000001152, EPlOBAG00000001235, EPlOBAG00000001287, EPlOBAG00000001295, EPlOBAG00000001299, EPlOBAG00000001311, EPlOBAG00000001333, EPlOBAG00000001370, EPlOBAG00000001376, EPlOBAG00000001379,
EPlOBAG00000001384, EPlOBAG00000001390, EPlOBAG00000001416, EPlOBAG00000001435, EPlOBAG00000001438, EPlOBAG00000001440, EPlOBAG00000001490, EPlOBAG00000001519, EPlOBAG00000001522, EPlOBAG00000001547, EPlOBAG00000001558, EPlOBAG00000001636, EPlOBAG00000001680, EPlOBAG00000001735, EPlOBAG00000001862, EPlOBAG00000001864, EPlOBAG00000001872, EPlOBAG00000001889, EPlOBAG00000001915, EPlOBAG00000001916, EPlOBAG00000001917, EPlOBAG00000001928, EPlOBAG00000001946, EPlOBAG00000001949, EPlOBAG00000001950,
EPlOBAG00000001953, EPlOBAG00000001957, EPlOBAG00000001958, EPlOBAG00000001959, EPlOBAG00000001970, EPlOBAG00000001973, EPlOBAG00000001989, EPlOBAG00000002062, EPlOBAG00000002087, EPlOBAG00000002090, EPlOBAG00000002092, EPlOBAG00000002103, EPlOBAG00000002147, EPlOBAG00000002152, EPlOBAG00000002171, EPlOBAG00000002178, EPlOBAG00000002187, EPlOBAG00000002191, EPlOBAG00000002194, EPlOBAG00000002196, EPlOBAG00000002198, EPlOBAG00000002199, EPlOBAG00000002209, EPlOBAG00000002210, EPlOBAG00000002235,
EPlOBAG00000002245, EPlOBAG00000002256, EPlOBAG00000002260, EPlOBAG00000002265, EPlOBAG00000002270, EPlOBAG00000002298, EPlOBAG00000002299, EPlOBAG00000002319, EPlOBAG00000002322, EPlOBAG00000002325, EPlOBAG00000002333, EPlOBAG00000002358, EPlOBAG00000002367, EPlOBAG00000002379, EPlOBAG00000002386, EPlOBAG00000002397, EPlOBAG00000002407, EPlOBAG00000002411, EPlOBAG00000002413, EPlOBAG00000002429, EPlOBAG00000002437, EPlOBAG00000002443, EPlOBAG00000002455, EPlOBAG00000002470, EPlOBAG00000002485,
EPlOBAG00000002488, EPlOBAG00000002506, EPlOBAG00000002529, EPlOBAG00000002539, EPlOBAG00000002547, EPlOBAG00000002549, EPlOBAG00000002556, EPlOBAG00000002561, EPlOBAG00000002562, EPlOBAG00000002568, EPlOBAG00000002572, EPlOBAG00000002574, EPlOBAG00000002581, EPlOBAG00000002605, EPlOBAG00000002621, EPlOBAG00000002633, EPlOBAG00000002639, EPlOBAG00000002648, EPlOBAG00000002653, EPlOBAG00000002684, EPlOBAG00000002709, EPlOBAG00000002720, EPlOBAG00000002740, EPlOBAG00000002743, EPlOBAG00000002759,
EPlOBAG00000002764, EPlOBAG00000002802, EPlOBAG00000002805, EPlOBAG00000002811, EPlOBAG00000002812, GATB, GCP1, LIP1P, LSM4, LSM5, LSM8, MCM7, MED10, MED11, MED18, MED20, MED4, MED6, MENG, MLO, MOCS3, NBP35, OBART01G00020, OBART01G00030, OBART01G00070,
OBART01G00110, OBART01G00120, OBART01G00150, OBART01G00220, OBART01G00250, OBART01G00270, OBART01G00310, OBART01G00320, OBART01G00340, OBART01G00370, OBART01G00380, OBART01G00430, OBART01G00460, OBART01G00470, OBART01G00510, OBART01G00520, OBART01G00570, OBART01G00600, OBART01G00610, OBART01G00640, OBART01G00670, OBART01G00730, OBART01G00770, OBART01G00830, OBART01G00880,
OBART01G00890, OBART01G00940, OBART01G00950, OBART01G00970, OBART01G00980, OBART01G01070, OBART01G01160, OBART01G01180, OBART01G01190, OBART01G01230, OBART01G01240, OBART01G01260, OBART01G01280, OBART01G01290, OBART01G01310, OBART01G01340, OBART01G01350, OBART01G01370, OBART01G01390, OBART01G01400, OBART01G01430, OBART01G01460, OBART01G01470, OBART01G01480, OBART01G01490,
OBART01G01500, OBART01G01510, OBART01G01530, OBART01G01550, OBART01G01560, OBART01G01600, OBART01G01610, OBART01G01670, OBART01G01690, OBART01G01710, OBART01G01740, OBART01G01750, OBART01G01760, OBART01G01770, OBART01G01790, OBART01G01800, OBART01G01820, OBART01G01850, OBART01G01860, OBART01G01900, OBART01G01950, OBART01G01960, OBART01G01970, OBART01G02000, OBART01G02010,
OBART01G02020, OBART01G02030, OBART01G02050, OBART01G02070, OBART01G02160, OBART01G02170, OBART01G02230, OBART01G02310, OBART01G02360, OBART01G02440, OBART01G02460, OBART01G02500, OBART01G02520, OBART01G02540, OBART01G02570, OBART01G02580, OBART01G02590, OBART01G02640, OBART01G02650, OBART01G02680, OBART01G02690, OBART01G02750, OBART01G02760, OBART01G02770, OBART01G02780,
OBART01G02800, OBART01G02810, OBART01G02840, OBART01G02870, OBART01G02890, OBART01G02940, OBART01G02970, OBART01G02990, OBART01G03000, OBART01G03060, OBART01G03070, OBART01G03080, OBART01G03090, OBART01G03100, OBART01G03130, OBART01G03140, OBART01G03150, OBART01G03170, OBART01G03270, OBART01G03330, OBART01G03350, OBART01G03380, OBART01G03390, OBART01G03400, OBART01G03430,
OBART01G03450, OBART01G03460, OBART01G03480, OBART01G03510, OBART01G03520, OBART01G03560, OBART01G03570, OBART01G03580, OBART01G03640, OBART01G03650, OBART01G03670, OBART01G03690, OBART01G03710, OBART01G03730, OBART01G03740, OBART01G03750, OBART01G03760, OBART01G03770, OBART01G03780, OBART01G03790, OBART01G03810, OBART01G03820, OBART01G03830, OBART01G03840, OBART01G03860,
OBART01G03870, OBART01G03880, OBART01G03960, OBART01G03970, OBART01G04010, OBART01G04040, OBART01G04080, OBART01G04100, OBART01G04110, OBART01G04130, OBART01G04140, OBART01G04150, OBART01G04160, OBART01G04170, OBART01G04200, OBART01G04210, OBART01G04290, OBART01G04330, OBART01G04350, OBART01G04400, OBART01G04410, OBART01G04440, OBART01G04450, OBART01G04480, OBART01G04500,
OBART01G04510, OBART01G04540, OBART01G04590, OBART01G04620, OBART01G04630, OBART01G04680, OBART01G04690, OBART01G04720, OBART01G04750, OBART01G04760, OBART01G04780, OBART01G04790, OBART01G04800, OBART01G04810, OBART01G04860, OBART01G04870, OBART01G04900, OBART01G04920, OBART01G04930, OBART01G04960, OBART01G04970, OBART01G05000, OBART01G05040, OBART01G05070, OBART01G05080,
OBART01G05100, OBART01G05140, OBART01G05170, OBART01G05190, OBART01G05200, OBART01G05210, OBART01G05220, OBART01G05230, OBART01G05250, OBART01G05270, OBART01G05280, OBART01G05290, OBART01G05300, OBART01G05310, OBART01G05340, OBART01G05350, OBART01G05370, OBART01G05390, OBART01G05410, OBART01G05430, OBART01G05450, OBART01G05460, OBART01G05470, OBART01G05490, OBART01G05510,
OBART01G05520, OBART01G05530, OBART01G05540, OBART01G05550, OBART01G05580, OBART01G05590, OBART01G05610, OBART01G05620, OBART01G05650, OBART01G05670, OBART01G05690, OBART01G05700, OBART01G05710, OBART01G05730, OBART01G05740, OBART01G05750, OBART01G05760, OBART01G05780, OBART01G05810, OBART01G05820, OBART01G05830, OBART01G05890, OBART01G05900, OBART01G05910, OBART01G05940,
OBART01G05980, OBART01G06000, OBART01G06040, OBART01G06060, OBART01G06080, OBART01G06090, OBART01G06100, OBART01G06120, OBART01G06140, OBART01G06170, OBART01G06180, OBART01G06190, OBART01G06200, OBART01G06220, OBART01G06230, OBART01G06260, OBART01G06270, OBART01G06280, OBART01G06330, OBART01G06350, OBART01G06370, OBART01G06380, OBART01G06390, OBART01G06400, OBART01G06410,
OBART01G06420, OBART01G06460, OBART01G06490, OBART01G06500, OBART01G06510, OBART01G06530, OBART01G06540, OBART01G06580, OBART01G06600, OBART01G06610, OBART01G06630, OBART01G06650, OBART01G06690, OBART01G06700, OBART01G06710, OBART01G06720, OBART01G06730, OBART01G06770, OBART01G06780, OBART01G06820, OBART01G06840, OBART01G06880, OBART01G06930, OBART01G06950, OBART01G06990,
OBART01G07000, OBART01G07040, OBART01G07100, OBART01G07110, OBART01G07120, OBART01G07130, OBART01G07140, OBART01G07220, OBART01G07240, OBART01G07270, OBART01G07290, OBART01G07360, OBART01G07430, OBART01G07440, OBART01G07480, OBART01G07510, OBART01G07550, OBART01G07600, OBART01G07610, OBART01G07660, OBART01G07700, OBART01G07750, OBART01G07760, OBART01G07770, OBART01G07780,
OBART01G07800, OBART01G07810, OBART01G07840, OBART01G07850, OBART01G07870, OBART01G07900, OBART01G07910, OBART01G07940, OBART01G07950, OBART01G08020, OBART01G08040, OBART01G08050, OBART01G08070, OBART01G08110, OBART01G08120, OBART01G08130, OBART01G08140, OBART01G08150, OBART01G08160, OBART01G08170, OBART01G08180, OBART01G08190, OBART01G08240, OBART01G08250, OBART01G08260,
OBART01G08320, OBART01G08340, OBART01G08360, OBART01G08370, OBART01G08410, OBART01G08430, OBART01G08440, OBART01G08450, OBART01G08460, OBART01G08480, OBART01G08560, OBART01G08580, OBART01G08620, OBART01G08630, OBART01G08690, OBART01G08700, OBART01G08740, OBART01G08760, OBART01G08770, OBART01G08790, OBART01G08800, OBART01G08830, OBART01G08850, OBART01G08870, OBART01G08880,
OBART01G08900, OBART01G08930, OBART01G08960, OBART01G08980, OBART01G08990, OBART01G09010, OBART01G09020, OBART01G09030, OBART01G09040, OBART01G09050, OBART01G09060, OBART01G09090, OBART01G09100, OBART01G09120, OBART01G09130, OBART01G09140, OBART01G09150, OBART01G09160, OBART01G09170, OBART01G09180, OBART01G09230, OBART01G09240, OBART01G09250, OBART01G09260, OBART01G09280,
OBART01G09290, OBART01G09310, OBART01G09460, OBART01G09490, OBART01G09520, OBART01G09530, OBART01G09560, OBART01G09570, OBART01G09580, OBART01G09610, OBART01G09620, OBART01G09640, OBART01G09650, OBART01G09690, OBART01G09740, OBART01G09750, OBART01G09760, OBART01G09780, OBART01G09790, OBART01G09840, OBART01G09850, OBART01G09870, OBART01G09890, OBART01G09920, OBART01G09930,
OBART01G09990, OBART01G10000, OBART01G10010, OBART01G10020, OBART01G10030, OBART01G10040, OBART01G10070, OBART01G10100, OBART01G10110, OBART01G10150, OBART01G10180, OBART01G10190, OBART01G10200, OBART01G10260, OBART01G10270, OBART01G10280, OBART01G10290, OBART01G10300, OBART01G10330, OBART01G10380, OBART01G10420, OBART01G10430, OBART01G10440, OBART01G10450, OBART01G10480,
OBART01G10490, OBART01G10510, OBART01G10540, OBART01G10550, OBART01G10570, OBART01G10630, OBART01G10640, OBART01G10650, OBART01G10660, OBART01G10740, OBART01G10780, OBART01G10800, OBART01G10850, OBART01G10860, OBART01G10880, OBART01G10890, OBART01G10900, OBART01G10910, OBART01G10930, OBART01G10940, OBART01G10950, OBART01G10960, OBART01G11000, OBART01G11030, OBART01G11060,
OBART01G11070, OBART01G11080, OBART01G11090, OBART01G11110, OBART01G11130, OBART01G11140, OBART01G11150, OBART01G11160, OBART01G11170, OBART01G11220, OBART01G11260, OBART01G11280, OBART01G11320, OBART01G11330, OBART01G11340, OBART01G11350, OBART01G11370, OBART01G11390, OBART01G11440, OBART01G11460, OBART01G11470, OBART01G11530, OBART01G11550, OBART01G11560, OBART01G11580,
OBART01G11590, OBART01G11610, OBART01G11650, OBART01G11720, OBART01G11760, OBART01G11810, OBART01G11820, OBART01G11860, OBART01G11870, OBART01G11900, OBART01G11920, OBART01G11930, OBART01G11970, OBART01G12020, OBART01G12030, OBART01G12050, OBART01G12070, OBART01G12090, OBART01G12100, OBART01G12130, OBART01G12160, OBART01G12180, OBART01G12200, OBART01G12250, OBART01G12260,
OBART01G12270, OBART01G12280, OBART01G12290, OBART01G12300, OBART01G12320, OBART01G12360, OBART01G12390, OBART01G12410, OBART01G12440, OBART01G12450, OBART01G12460, OBART01G12480, OBART01G12490, OBART01G12500, OBART01G12510, OBART01G12600, OBART01G12610, OBART01G12670, OBART01G12710, OBART01G12730, OBART01G12770, OBART01G12840, OBART01G12870, OBART01G12890, OBART01G12900,
OBART01G12930, OBART01G12990, OBART01G13010, OBART01G13040, OBART01G13050, OBART01G13090, OBART01G13150, OBART01G13180, OBART01G13200, OBART01G13240, OBART01G13270, OBART01G13280, OBART01G13350, OBART01G13360, OBART01G13400, OBART01G13420, OBART01G13450, OBART01G13470, OBART01G13480, OBART01G13590, OBART01G13600, OBART01G13660, OBART01G13700, OBART01G13730, OBART01G13740,
OBART01G13750, OBART01G13760, OBART01G13800, OBART01G13810, OBART01G13820, OBART01G13850, OBART01G13870, OBART01G13890, OBART01G13910, OBART01G13920, OBART01G13930, OBART01G13950, OBART01G14000, OBART01G14150, OBART01G14170, OBART01G14190, OBART01G14200, OBART01G14210, OBART01G14250, OBART01G14280, OBART01G14300, OBART01G14310, OBART01G14320, OBART01G14380, OBART01G14450,
OBART01G14470, OBART01G14480, OBART01G14490, OBART01G14530, OBART01G14570, OBART01G14620, OBART01G14650, OBART01G14670, OBART01G14700, OBART01G14740, OBART01G14820, OBART01G14890, OBART01G14900, OBART01G14930, OBART01G14950, OBART01G15000, OBART01G15030, OBART01G15110, OBART01G15150, OBART01G15160, OBART01G15200, OBART01G15210, OBART01G15260, OBART01G15300, OBART01G15320,
OBART01G15330, OBART01G15340, OBART01G15350, OBART01G15360, OBART01G15380, OBART01G15420, OBART01G15430, OBART01G15450, OBART01G15470, OBART01G15480, OBART01G15490, OBART01G15500, OBART01G15550, OBART01G15580, OBART01G15690, OBART01G15740, OBART01G15760, OBART01G15770, OBART01G15800, OBART01G15830, OBART01G15840, OBART01G15910, OBART01G15920, OBART01G15930, OBART01G15940,
OBART01G15960, OBART01G15970, OBART01G15980, OBART01G15990, OBART01G16000, OBART01G16010, OBART01G16040, OBART01G16060, OBART01G16120, OBART01G16140, OBART01G16210, OBART01G16220, OBART01G16240, OBART01G16260, OBART01G16270, OBART01G16290, OBART01G16320, OBART01G16340, OBART01G16350, OBART01G16400, OBART01G16430, OBART01G16440, OBART01G16460, OBART01G16540, OBART01G16570,
OBART01G16600, OBART01G16610, OBART01G16700, OBART01G16760, OBART01G16800, OBART01G16810, OBART01G16850, OBART01G16860, OBART01G16910, OBART01G16940, OBART01G16980, OBART01G17000, OBART01G17010, OBART01G17020, OBART01G17040, OBART01G17050, OBART01G17060, OBART01G17080, OBART01G17110, OBART01G17130, OBART01G17150, OBART01G17170, OBART01G17210, OBART01G17220, OBART01G17230,
OBART01G17250, OBART01G17310, OBART01G17340, OBART01G17350, OBART01G17370, OBART01G17450, OBART01G17460, OBART01G17520, OBART01G17550, OBART01G17610, OBART01G17660, OBART01G17670, OBART01G17690, OBART01G17700, OBART01G17710, OBART01G17830, OBART01G17840, OBART01G17880, OBART01G17900, OBART01G17910, OBART01G17920, OBART01G17930, OBART01G17940, OBART01G17950, OBART01G17980,
OBART01G18060, OBART01G18070, OBART01G18120, OBART01G18130, OBART01G18140, OBART01G18170, OBART01G18210, OBART01G18230, OBART01G18270, OBART01G18280, OBART01G18310, OBART01G18360, OBART01G18370, OBART01G18500, OBART01G18520, OBART01G18540, OBART01G18560, OBART01G18620, OBART01G18640, OBART01G18710, OBART01G18720, OBART01G18770, OBART01G18780, OBART01G18790, OBART01G18810,
OBART01G18820, OBART01G18830, OBART01G18900, OBART01G18910, OBART01G18920, OBART01G18940, OBART01G18950, OBART01G18960, OBART01G18980, OBART01G19000, OBART01G19030, OBART01G19040, OBART01G19070, OBART01G19080, OBART01G19090, OBART01G19100, OBART01G19130, OBART01G19140, OBART01G19170, OBART01G19220, OBART01G19260, OBART01G19290, OBART01G19300, OBART01G19330, OBART01G19420,
OBART01G19430, OBART01G19440, OBART01G19460, OBART01G19480, OBART01G19500, OBART01G19510, OBART01G19520, OBART01G19540, OBART01G19550, OBART01G19560, OBART01G19570, OBART01G19610, OBART01G19640, OBART01G19650, OBART01G19660, OBART01G19710, OBART01G19730, OBART01G19750, OBART01G19780, OBART01G19790, OBART01G19810, OBART01G19870, OBART01G19880, OBART01G19900, OBART01G19910,
OBART01G19980, OBART01G20010, OBART01G20080, OBART01G20090, OBART01G20120, OBART01G20140, OBART01G20160, OBART01G20170, OBART01G20230, OBART01G20260, OBART01G20280, OBART01G20290, OBART01G20330, OBART01G20390, OBART01G20480, OBART01G20520, OBART01G20530, OBART01G20550, OBART01G20570, OBART01G20590, OBART01G20610, OBART01G20620, OBART01G20650, OBART01G20660, OBART01G20700,
OBART01G20710, OBART01G20740, OBART01G20770, OBART01G20790, OBART01G20820, OBART01G20930, OBART01G20950, OBART01G20960, OBART01G21000, OBART01G21010, OBART01G21020, OBART01G21030, OBART01G21060, OBART01G21070, OBART01G21090, OBART01G21110, OBART01G21120, OBART01G21130, OBART01G21140, OBART01G21160, OBART01G21170, OBART01G21200, OBART01G21230, OBART01G21240, OBART01G21300,
OBART01G21310, OBART01G21330, OBART01G21370, OBART01G21400, OBART01G21430, OBART01G21440, OBART01G21470, OBART01G21540, OBART01G21570, OBART01G21620, OBART01G21640, OBART01G21660, OBART01G21690, OBART01G21710, OBART01G21730, OBART01G21740, OBART01G21760, OBART01G21820, OBART01G21830, OBART01G21870, OBART01G21900, OBART01G21940, OBART01G21960, OBART01G21970, OBART01G21980,
OBART01G21990, OBART01G22010, OBART01G22020, OBART01G22110, OBART01G22120, OBART01G22130, OBART01G22150, OBART01G22220, OBART01G22230, OBART01G22290, OBART01G22310, OBART01G22330, OBART01G22360, OBART01G22380, OBART01G22390, OBART01G22420, OBART01G22480, OBART01G22500, OBART01G22510, OBART01G22530, OBART01G22550, OBART01G22560, OBART01G22600, OBART01G22610, OBART01G22620,
OBART01G22630, OBART01G22660, OBART01G22670, OBART01G22700, OBART01G22720, OBART01G22730, OBART01G22750, OBART01G22770, OBART01G22780, OBART01G22790, OBART01G22810, OBART01G22830, OBART01G22840, OBART01G22860, OBART01G22880, OBART01G22920, OBART01G22960, OBART01G23000, OBART01G23010, OBART01G23020, OBART01G23030, OBART01G23050, OBART01G23060, OBART01G23110, OBART01G23150,
OBART01G23160, OBART01G23170, OBART01G23180, OBART01G23210, OBART01G23230, OBART01G23240, OBART01G23260, OBART01G23280, OBART01G23300, OBART01G23330, OBART01G23340, OBART01G23350, OBART01G23360, OBART01G23370, OBART01G23430, OBART01G23460, OBART01G23490, OBART01G23510, OBART01G23520, OBART01G23560, OBART01G23610, OBART01G23650, OBART01G23670, OBART01G23680, OBART01G23730,
OBART01G23760, OBART01G23770, OBART01G23790, OBART01G23800, OBART01G23810, OBART01G23820, OBART01G23890, OBART01G24000, OBART01G24080, OBART01G24100, OBART01G24130, OBART01G24160, OBART01G24210, OBART01G24310, OBART01G24350, OBART01G24370, OBART01G24380, OBART01G24390, OBART01G24430, OBART01G24480, OBART01G24500, OBART01G24530, OBART01G24570, OBART01G24600, OBART01G24650,
OBART01G24690, OBART01G24710, OBART01G24730, OBART01G24740, OBART01G24900, OBART01G24910, OBART01G24990, OBART01G25010, OBART01G25030, OBART01G25040, OBART01G25050, OBART01G25090, OBART01G25100, OBART01G25110, OBART01G25160, OBART01G25170, OBART01G25190, OBART01G25200, OBART01G25250, OBART01G25290, OBART01G25330, OBART01G25340, OBART01G25380, OBART01G25410, OBART01G25420,
OBART01G25430, OBART01G25440, OBART01G25460, OBART01G25470, OBART01G25510, OBART01G25550, OBART01G25560, OBART01G25620, OBART01G25650, OBART01G25710, OBART01G25740, OBART01G25760, OBART01G25770, OBART01G25780, OBART01G25800, OBART01G25840, OBART01G25890, OBART01G25910, OBART01G25970, OBART01G26000, OBART01G26010, OBART01G26040, OBART01G26070, OBART01G26080, OBART01G26090,
OBART01G26140, OBART01G26150, OBART01G26160, OBART01G26180, OBART01G26230, OBART01G26260, OBART01G26270, OBART01G26290, OBART01G26320, OBART01G26410, OBART01G26490, OBART01G26500, OBART01G26550, OBART01G26560, OBART01G26590, OBART01G26600, OBART01G26620, OBART01G26650, OBART01G26690, OBART01G26740, OBART01G26820, OBART01G26830, OBART01G26840, OBART01G26860, OBART01G26890,
OBART01G26910, OBART01G26950, OBART01G27070, OBART01G27080, OBART01G27170, OBART01G27200, OBART01G27220, OBART01G27230, OBART01G27280, OBART01G27340, OBART01G27360, OBART01G27390, OBART01G27430, OBART01G27450, OBART01G27500, OBART01G27510, OBART01G27530, OBART01G27540, OBART01G27640, OBART01G27680, OBART01G27690, OBART01G27920, OBART01G27940, OBART01G27960, OBART01G28040,
OBART01G28050, OBART01G28070, OBART01G28080, OBART01G28150, OBART01G28180, OBART01G28210, OBART01G28220, OBART01G28250, OBART01G28270, OBART01G28280, OBART01G28300, OBART01G28320, OBART01G28330, OBART01G28350, OBART01G28370, OBART01G28430, OBART01G28450, OBART01G28460, OBART01G28490, OBART01G28610, OBART01G28620, OBART01G28670, OBART01G28700, OBART01G28750, OBART01G28780,
OBART01G28810, OBART01G28860, OBART01G28900, OBART01G28950, OBART01G29030, OBART01G29060, OBART01G29090, OBART01G29100, OBART01G29110, OBART01G29190, OBART01G29200, OBART01G29230, OBART01G29240, OBART01G29250, OBART01G29260, OBART01G29270, OBART01G29280, OBART01G29290, OBART01G29300, OBART01G29330, OBART01G29340, OBART01G29380, OBART01G29410, OBART01G29420, OBART01G29450,
OBART01G29510, OBART01G29530, OBART01G29540, OBART01G29560, OBART01G29590, OBART01G29600, OBART01G29610, OBART01G29680, OBART01G29690, OBART01G29710, OBART01G29730, OBART01G29740, OBART01G29800, OBART01G29810, OBART01G29820, OBART01G29850, OBART01G29860, OBART01G29870, OBART01G29890, OBART01G29920, OBART01G29930, OBART01G29940, OBART01G29950, OBART01G29970, OBART01G29990,
OBART01G30010, OBART01G30050, OBART01G30060, OBART01G30110, OBART01G30140, OBART01G30220, OBART01G30240, OBART01G30250, OBART01G30260, OBART01G30270, OBART01G30320, OBART01G30340, OBART01G30360, OBART01G30400, OBART01G30420, OBART01G30460, OBART01G30490, OBART01G30500, OBART01G30560, OBART01G30650, OBART01G30660, OBART01G30680, OBART01G30690, OBART01G30700, OBART01G30710,
OBART01G30780, OBART01G30790, OBART01G30850, OBART01G30870, OBART01G30890, OBART01G30920, OBART01G30930, OBART01G30940, OBART01G30950, OBART01G30970, OBART01G30980, OBART01G30990, OBART01G31010, OBART01G31020, OBART01G31030, OBART01G31040, OBART01G31050, OBART01G31060, OBART01G31070, OBART01G31080, OBART01G31090, OBART01G31110, OBART01G31120, OBART01G31130, OBART01G31150,
OBART01G31160, OBART01G31180, OBART01G31190, OBART01G31210, OBART01G31270, OBART01G31280, OBART01G31290, OBART01G31320, OBART01G31330, OBART01G31340, OBART01G31390, OBART01G31420, OBART01G31430, OBART01G31440, OBART01G31540, OBART01G31550, OBART01G31570, OBART01G31580, OBART01G31610, OBART01G31670, OBART01G31680, OBART01G31780, OBART01G31880, OBART01G31890, OBART01G31900,
OBART01G31910, OBART01G31930, OBART01G32000, OBART01G32020, OBART01G32040, OBART01G32060, OBART01G32070, OBART01G32080, OBART01G32100, OBART01G32120, OBART01G32130, OBART01G32180, OBART01G32190, OBART01G32200, OBART01G32210, OBART01G32220, OBART01G32250, OBART01G32260, OBART01G32270, OBART01G32290, OBART01G32310, OBART01G32330, OBART01G32340, OBART01G32350, OBART01G32430,
OBART01G32460, OBART01G32490, OBART01G32510, OBART01G32540, OBART01G32590, OBART01G32660, OBART01G32680, OBART01G32710, OBART01G32720, OBART01G32730, OBART01G32820, OBART01G32840, OBART01G32890, OBART01G32900, OBART01G32930, OBART01G32960, OBART01G32980, OBART01G33000, OBART01G33100, OBART01G33150, OBART01G33160, OBART01G33170, OBART01G33180, OBART01G33190, OBART01G33210,
OBART01G33250, OBART01G33270, OBART01G33280, OBART01G33290, OBART01G33320, OBART01G33330, OBART01G33360, OBART01G33380, OBART01G33400, OBART01G33410, OBART01G33430, OBART01G33490, OBART01G33610, OBART01G33660, OBART01G33690, OBART01G33710, OBART01G33740, OBART01G33760, OBART01G33780, OBART01G33790, OBART01G33860, OBART01G33870, OBART01G33910, OBART01G33940, OBART01G33950,
OBART01G34030, OBART01G34050, OBART01G34110, OBART01G34120, OBART01G34130, OBART01G34140, OBART01G34180, OBART01G34190, OBART01G34200, OBART01G34280, OBART01G34290, OBART01G34300, OBART01G34310, OBART01G34340, OBART01G34370, OBART01G34380, OBART01G34390, OBART01G34420, OBART01G34430, OBART01G34470, OBART01G34500, OBART01G34510, OBART01G34530, OBART01G34540, OBART01G34550,
OBART01G34560, OBART01G34570, OBART01G34590, OBART01G34620, OBART01G34640, OBART01G34680, OBART01G34710, OBART01G34750, OBART01G34760, OBART01G34770, OBART01G34840, OBART01G34870, OBART01G34940, OBART01G34950, OBART01G34960, OBART01G34970, OBART01G34990, OBART01G35000, OBART01G35010, OBART01G35030, OBART01G35100, OBART01G35110, OBART01G35120, OBART01G35150, OBART01G35250,
OBART01G35270, OBART01G35290, OBART01G35340, OBART01G35360, OBART01G35380, OBART01G35400, OBART01G35410, OBART01G35420, OBART01G35430, OBART01G35450, OBART01G35490, OBART01G35530, OBART01G35570, OBART01G35590, OBART01G35640, OBART01G35670, OBART01G35720, OBART01G35770, OBART01G35790, OBART01G35830, OBART01G35840, OBART01G35870, OBART01G35880, OBART01G35900, OBART01G35930,
OBART01G35980, OBART01G35990, OBART01G36000, OBART01G36010, OBART01G36020, OBART01G36070, OBART01G36080, OBART01G36120, OBART01G36150, OBART01G36160, OBART01G36180, OBART01G36190, OBART01G36290, OBART01G36300, OBART01G36310, OBART01G36340, OBART01G36390, OBART01G36420, OBART01G36440, OBART01G36490, OBART01G36510, OBART01G36530, OBART01G36570, OBART01G36610, OBART01G36630,
OBART01G36670, OBART01G36690, OBART01G36700, OBART01G36730, OBART01G36820, OBART01G36880, OBART01G36890, OBART01G36900, OBART01G36920, OBART01G36940, OBART01G36950, OBART01G36960, OBART01G36980, OBART01G37000, OBART01G37010, OBART01G37020, OBART01G37030, OBART01G37040, OBART01G37080, OBART01G37140, OBART01G37150, OBART01G37160, OBART01G37190, OBART01G37200, OBART01G37230,
OBART01G37240, OBART01G37250, OBART01G37270, OBART01G37300, OBART01G37380, OBART01G37390, OBART01G37430, OBART01G37450, OBART01G37500, OBART01G37510, OBART01G37520, OBART01G37540, OBART01G37590, OBART01G37610, OBART01G37640, OBART01G37660, OBART01G37810, OBART01G37840, OBART01G37900, OBART01G37930, OBART01G37940, OBART01G37950, OBART01G37990, OBART01G38060, OBART01G38070,
OBART01G38090, OBART01G38130, OBART01G38140, OBART01G38170, OBART01G38180, OBART01G38210, OBART01G38230, OBART01G38250, OBART01G38290, OBART01G38300, OBART01G38350, OBART01G38400, OBART01G38410, OBART01G38430, OBART01G38490, OBART01G38580, OBART01G38590, OBART01G38610, OBART01G38650, OBART01G38660, OBART01G38670, OBART01G38680, OBART01G38700, OBART01G38740, OBART01G38750,
OBART01G38800, OBART01G38820, OBART01G38840, OBART01G38860, OBART01G38870, OBART01G38900, OBART01G38910, OBART01G38920, OBART01G38930, OBART01G38960, OBART01G38980, OBART01G38990, OBART01G39000, OBART01G39010, OBART01G39070, OBART01G39090, OBART01G39120, OBART01G39130, OBART01G39140, OBART01G39230, OBART01G39260, OBART01G39270, OBART01G39300, OBART01G39310, OBART01G39330,
OBART01G39340, OBART01G39360, OBART01G39410, OBART01G39440, OBART01G39460, OBART01G39480, OBART01G39490, OBART01G39510, OBART01G39590, OBART01G39620, OBART01G39630, OBART01G39640, OBART01G39670, OBART01G39680, OBART01G39690, OBART01G39720, OBART01G39730, OBART01G39770, OBART01G39780, OBART01G39790, OBART01G39820, OBART01G39850, OBART01G39880, OBART01G39900, OBART01G39910

Regulon: OBART02G26470 targets
